Metabolic network seed_Seed99287_1 of Salmonella typhimurium (strain LT2 / SGSC1412 / ATCC 700720): one group of reactions.

- glycerol hydro-lyase (3-hydroxypropanal-forming) (rxn00768): glycerol => 3-hydroxypropanal + H2O [cytoplasm]. Genes: peg.1965 and peg.1966 and peg.1967
- carbonate hydro-lyase (carbon-dioxide-forming) (rxn00102): hydrogencarbonate + H(+) <=> CO2 + H2O [cytoplasm]. Genes: peg.169 or peg.4467
- D-erythro-1-(Imidazol-4-yl)glycerol 3-phosphate hydro-lyase (rxn02473): D-erythro-1-(imidazol-4-yl)glycerol 3-phosphate => 3-(imidazol-4-yl)-2-oxopropyl phosphate + H2O [cytoplasm]. Genes: peg.1999
- glycerone-phosphate phosphate-lyase (methylglyoxal-forming) (rxn00748): dihydroxyacetone phosphate => methylglyoxal + phosphate [cytoplasm]. Genes: peg.1043
- 5-aminolevulinate hydro-lyase (adding 5-aminolevulinate and cyclizing; porphobilinogen-forming) (rxn00029): 2 5-aminolevulinate => H(+) + porphobilinogen + 2 H2O [cytoplasm]. Genes: peg.358
- (R,R)-tartrate hydro-lyase (oxaloacetate-forming) (rxn00245): (2R,3R)-tartrate => oxaloacetate + H2O [cytoplasm]. Genes: (peg.3240 and peg.3241) or (peg.729 and peg.730)
- O-phospho-L-homoserine phosphate-lyase (adding water;L-threonine-forming) (rxn01069): O-phospho-L-homoserine + H2O => L-threonine + phosphate [cytoplasm]. Genes: peg.4
- Hydroxymethylbilane hydro-lyase(cyclizing) (rxn02264): uroporphyrinogen III + H2O <=> hydroxymethylbilane [cytoplasm]. Genes: peg.3797
- (S)-3-Hydroxytetradecanoyl-CoA hydro-lyase (rxn03241): (2E)-tetradecenoyl-CoA + H2O <=> (3S)-hydroxytetradecanoyl-CoA [cytoplasm]. Genes: peg.2311 or peg.3842
- Glycerol hydro-lyase (rxn00769): glycerol => (S)-lactaldehyde + H2O [cytoplasm]. Genes: peg.1965 and peg.1966 and peg.1967
- 4-methyl-3-hydroxy-hexanoyl-ACP hydro-lyase (rxn05361): 4-methyl-3-hydroxy-hexanoyl-ACP <=> 4-methyl-trans-hex-2-enoyl-ACP + H2O [cytoplasm]. Genes: peg.225
- 6-methyl-3-hydroxy-octanoyl-ACP hydro-lyase (rxn05365): 6-methyl-3-hydroxy-octanoyl-ACP <=> 6-methyl-trans-oct-2-enoyl-ACP + H2O [cytoplasm]. Genes: peg.225
- 8-methyl-3-hydroxy-decanoyl-ACP hydro-lyase (rxn05369): 8-methyl-3-hydroxy-decanoyl-ACP <=> 8-methyl-trans-dec-2-enoyl-ACP + H2O [cytoplasm]. Genes: peg.225
- 10-methyl-3-hydroxy-dodecanoyl-ACP hydro-lyase (rxn05373): 10-methyl-trans-dodec-2-enoyl-ACP + H2O <=> 10-methyl-3-hydroxy-dodecanoyl-ACP [cytoplasm]. Genes: peg.225
- 12-methyl-3-hydroxy-tetra-decanoyl-ACP hydro-lyase (rxn05377): 12-methyl-trans-tetra-dec-2-enoyl-ACP + H2O <=> 12-methyl-3-hydroxy-tetra-decanoyl-ACP [cytoplasm]. Genes: peg.225
- 14-methyl-3-hydroxy-hexa-decanoyl-ACP hydro-lyase (rxn05381): 14-methyl-trans-hexa-dec-2-enoyl-ACP + H2O <=> 14-methyl-3-hydroxy-hexa-decanoyl-ACP [cytoplasm]. Genes: peg.225
- 5-methyl-3-hydroxy-hexanoyl-ACP hydro-lyase (rxn05386): 5-methyl-3-hydroxy-hexanoyl-ACP <=> 5-methyl-trans-hex-2-enoyl-ACP + H2O [cytoplasm]. Genes: peg.225
- 7-methyl-3-hydroxy-octanoyl-ACP hydro-lyase (rxn05390): 7-methyl-3-hydroxy-octanoyl-ACP <=> 7-methyl-trans-oct-2-enoyl-ACP + H2O [cytoplasm]. Genes: peg.225
- 9-methyl-3-hydroxy-decanoyl-ACP hydro-lyase (rxn05394): 9-methyl-3-hydroxy-decanoyl-ACP <=> 9-methyl-trans-dec-2-enoyl-ACP + H2O [cytoplasm]. Genes: peg.225
- 11-methyl-3-hydroxy-dodecanoyl-ACP hydro-lyase (rxn05398): 11-methyl-trans-dodec-2-enoyl-ACP + H2O <=> 11-methyl-3-hydroxy-dodecanoyl-ACP [cytoplasm]. Genes: peg.225
- 13-methyl-3-hydroxy-tetra-decanoyl-ACP hydro-lyase (rxn05402): 13-methyl-trans-tetra-dec-2-enoyl-ACP + H2O <=> 13-methyl-3-hydroxy-tetra-decanoyl-ACP [cytoplasm]. Genes: peg.225
- 15-methyl-3-hydroxy-hexa-decanoyl-ACP hydro-lyase (rxn05406): 15-methyl-trans-hexa-dec-2-enoyl-ACP + H2O <=> 15-methyl-3-hydroxy-hexa-decanoyl-ACP [cytoplasm]. Genes: peg.225
- 4-methyl-3-hydroxy-pentanoyl-ACP hydro-lyase (rxn05411): 4-methyl-3-hydroxy-pentanoyl-ACP <=> 4-methyl-trans-pent-2-enoyl-ACP + H2O [cytoplasm]. Genes: peg.225
- 6-methyl-3-hydroxy-heptanoyl-ACP hydro-lyase (rxn05415): 6-methyl-3-hydroxy-heptanoyl-ACP <=> 6-methyl-trans-hept-2-enoyl-ACP + H2O [cytoplasm]. Genes: peg.225
- 8-methyl-3-hydroxy-nonanoyl-ACP hydro-lyase (rxn05419): 8-methyl-3-hydroxy-nonanoyl-ACP <=> 8-methyl-trans-non-2-enoyl-ACP + H2O [cytoplasm]. Genes: peg.225
- 10-methyl-3-hydroxy-undecanoyl-ACP hydro-lyase (rxn05423): 10-methyl-trans-undec-2-enoyl-ACP + H2O <=> 10-methyl-3-hydroxy-undecanoyl-ACP [cytoplasm]. Genes: peg.225
- 12-methyl-3-hydroxy-tridecanoyl-ACP hydro-lyase (rxn05427): 12-methyl-trans-tridec-2-enoyl-ACP + H2O <=> 12-methyl-3-hydroxy-tridecanoyl-ACP [cytoplasm]. Genes: peg.225
- 14-methyl-3-hydroxy-pentadecanoyl-ACP hydro-lyase (rxn05431): 14-methyl-trans-pentadec-2-enoyl-ACP + H2O <=> 14-methyl-3-hydroxy-pentadecanoyl-ACP [cytoplasm]. Genes: peg.225
- trans-Octodec-2-enoyl-ACP hydro-lyase (rxn05462): 3-Hydroxyoctodecanoyl-ACP <=> trans-Octodec-2-enoyl-ACP + H2O [cytoplasm]. Genes: peg.225
- (2S,3R)-3-Hydroxybutane-1,2,3-tricarboxylate hydro-lyase (rxn03061): (2S,3R)-3-hydroxybutane-1,2,3-tricarboxylate <=> 2-methyl-cis-aconitate + H2O [cytoplasm]. Genes: peg.156 or peg.1658
- D-glucarate hydro-lyase (rxn07845): D-glucarate => 2-dehydro-3-deoxy-D-glucarate + H2O [cytoplasm]. Genes: peg.2857 and peg.2858
- prephenate hydro-lyase (decarboxylating; phenylpyruvate-forming) (rxn01000): H(+) + prephenate => CO2 + 3-phenylpyruvate + H2O [cytoplasm]. Genes: peg.2576
- CARNDETRU-RXN.c (rxn08258): (R)-carnitinyl-CoA <=> crotonobetainyl-CoA + H2O [cytoplasm]. Genes: peg.70
- (S)-3-Hydroxyisobutyryl-CoA hydro-lyase (rxn02949): 2-methylpropenoyl-CoA + H2O <=> (R)-3-hydroxy-isobutanoyl-CoA [cytoplasm]. Genes: peg.2311 or peg.3842
- R04132 (rxn02883): (4S)-4-hydroxy-2-oxoheptanedioate => (4Z)-2-oxohept-4-enedioate + H2O [cytoplasm]. Genes: peg.1071
- CDPglucose 4,6-hydro-lyase (rxn01750): CDP-alpha-D-glucose => CDP-4-dehydro-6-deoxy-alpha-D-glucose + H2O [cytoplasm]. Genes: peg.2016
- 2-Dehydro-3-deoxy-D-arabino-heptonate 7-phosphate phosphate-lyase (cyclyzing) (rxn02212): 7-phospho-2-dehydro-3-deoxy-D-arabino-heptonate => 3-dehydroquinate + phosphate [cytoplasm]. Genes: peg.3366
- 3-Dehydroquinate hydro-lyase (rxn02213): 3-dehydroquinate => 3-dehydroshikimate + H2O [cytoplasm]. Genes: peg.1315
- (S)-Hydroxyhexanoyl-CoA hydro-lyase (rxn03250): (2E)-hexenoyl-CoA + H2O <=> (3S)-hydroxyhexanoyl-CoA [cytoplasm]. Genes: peg.2311 or peg.3842
- (S)-3-Hydroxydodecanoyl-CoA hydro-lyase (rxn02911): (2E)-dodecenoyl-CoA + H2O <=> (3S)-3-hydroxydodecanoyl-CoA [cytoplasm]. Genes: peg.2311 or peg.3842
- citrate hydro-lyase (cis-aconitate-forming) (rxn00974): cis-aconitate + H2O <=> citrate [cytoplasm]. Genes: peg.156 or peg.1658
- GDP-mannose 4,6-hydro-lyase (GDP-4-dehydro-6-deoxy-D-mannose-forming) (rxn00642): GDP-alpha-D-mannose => GDP-4-dehydro-alpha-D-rhamnose + H2O [cytoplasm]. Genes: peg.2034
- isocitrate hydro-lyase (cis-aconitate-forming) (rxn01388): cis-aconitate + H2O <=> isocitrate(3-) [cytoplasm]. Genes: peg.156 or peg.1658
- citrate hydroxymutase (rxn00973): citrate <=> isocitrate(3-) [cytoplasm]. Genes: peg.156 or peg.1658
- 2-Hydroxybutane-1,2,3-tricarboxylate hydro-lyase (rxn03060): (2R,3S)-2-methylcitrate(3-) <=> 2-methyl-cis-aconitate + H2O [cytoplasm]. Genes: peg.356
- (S)-3-Hydroxyhexadecanoyl-CoA hydro-lyase (rxn03240): (2E)-hexadecenoyl-CoA + H2O <=> (3S)-hydroxyhexadecanoyl-CoA [cytoplasm]. Genes: peg.2311 or peg.3842
- 2-Isopropylmalate hydro-lyase (rxn02789): 2-isopropylmaleate + H2O <=> (2S)-2-isopropylmalate [cytoplasm]. Genes: (peg.108 and peg.109) or (peg.315 and peg.316)
- 3-Isopropylmalate hydro-lyase (rxn02811): 2-isopropylmaleate + H2O <=> (2R,3S)-3-isopropylmalate [cytoplasm]. Genes: (peg.108 and peg.109) or (peg.315 and peg.316)
- propane-1,2-diol hydro-lyase (rxn01709): propane-1,2-diol => propanal + H2O [cytoplasm]. Genes: peg.1965 and peg.1966 and peg.1967
- D-altronate hydro-lyase (2-dehydro-3-deoxy-D-gluconate-forming) (rxn01122): D-altronate => 2-dehydro-3-deoxy-D-gluconate + H2O [cytoplasm]. Genes: peg.630
- D-Galactonate hydro-lyase (rxn02173): D-galactonate => 2-dehydro-3-deoxy-D-galactonate + H2O [cytoplasm]. Genes: peg.3702
- D-mannonate hydro-lyase (rxn03885): D-mannonate => 2-dehydro-3-deoxy-D-gluconate + H2O [cytoplasm]. Genes: peg.3026
- galactarate hydro-lyase (5-dehydro-4-deoxy-D-glucarate-forming) (rxn03887): galactarate => 5-dehydro-4-deoxy-D-glucarate + H2O [cytoplasm]. Genes: peg.3139
- dTDPglucose 4,6-hydro-lyase (rxn01997): dTDP-alpha-D-glucose => dTDP-4-dehydro-6-deoxy-alpha-D-glucose + H2O [cytoplasm]. Genes: peg.2022 or peg.3786
- D-Glucarate hydro-lyase (rxn01989): D-glucarate => 5-dehydro-4-deoxy-D-glucarate + H2O [cytoplasm]. Genes: peg.2857 and peg.2858
- L-serine hydro-lyase [adding 1-C-(indol-3-yl)glycerol 3-phosphate; L-tryptophan and glyceraldehyde-3-phosphate-forming] (rxn01964): L-tryptophan + D-glyceraldehyde 3-phosphate + H2O <=> (1S,2R)-1-C-(indol-3-yl)glycerol 3-phosphate + L-serine [cytoplasm]. Genes: peg.1672 and peg.1673
- L-serine hydro-lyase (adding indole; L-tryptophan-forming) (rxn00474): L-tryptophan + H2O <=> indole + L-serine [cytoplasm]. Genes: peg.1672 and peg.1673
- (1R,6R)-6-hydroxy-2-succinylcyclohexa-2,4-diene-1-carboxylate hydrolyase (2-succinylbenzoate-forming) (rxn02832): (1R,6R)-6-hydroxy-2-succinyl-cyclohexa-2,4-diene-1-carboxylate => 2-succinylbenzoate + H2O [cytoplasm]. Genes: peg.2229
- 2-succinyl-6-hydroxy-2,4-cyclohexadiene-1-carboxylate synthase (rxn11703): 5-enolpyruvoyl-6-hydroxy-2-succinyl-cyclohex-3-ene-1-carboxylate => (1R,6R)-6-hydroxy-2-succinyl-cyclohexa-2,4-diene-1-carboxylate + pyruvate [cytoplasm]. Genes: peg.2231
- (S)-Hydroxyoctanoyl-CoA hydro-lyase (rxn03247): (2E)-octenoyl-CoA + H2O <=> (3S)-hydroxyoctanoyl-CoA [cytoplasm]. Genes: peg.2311 or peg.3842
- (S)-Hydroxydecanoyl-CoA hydro-lyase (rxn03245): (3S)-hydroxydecanoyl-CoA <=> (2E)-decenoyl-CoA + H2O [cytoplasm]. Genes: peg.2311 or peg.3842
- 2,4,6/3,5-Pentahydroxycyclohexanone hydro-lyase (rxn02007): scyllo-inosose => 3D-3,5/4-trihydroxycyclohexane-1,2-dione + H2O [cytoplasm]. Genes: peg.4257
- uracil hydro-lyase (adding D-ribose 5-phosphate;pseudouridine-5'-phosphate-forming) (rxn00776): alpha-D-ribofuranose 5-phosphate + Uracil <=> 2 H(+) + psi-UMP + H2O [cytoplasm]. Genes: (peg.1148 and peg.1665 and peg.2572 and peg.94) or (peg.2291 and peg.3173)
- (R)-2,3-Dihydroxy-3-methylpentanoate hydro-lyase (rxn03437): (2R,3R)-2,3-dihydroxy-3-methylpentanoate => (S)-3-methyl-2-oxopentanoate + H2O [cytoplasm]. Genes: peg.3769
- (2S,3S)-3-Hydroxy-2-methylbutanoyl-CoA hydro-liase (rxn02934): (2E)-2-methylbut-2-enoyl-CoA + H2O <=> (2S,3S)-3-hydroxy-2-methylbutanoyl-CoA [cytoplasm]. Genes: peg.2311 or peg.3842
- (S)-3-Hydroxybutanoyl-CoA hydro-lyase (rxn02167): (3S)-3-hydroxybutanoyl-CoA <=> (2E)-butenoyl-CoA + H2O [cytoplasm]. Genes: peg.2311 or peg.3842
- 6-Phospho-D-gluconate hydro-lyase(2-dehydro-3-deoxy-6-phospho-D-gluconate-forming) (rxn01477): 6-phospho-D-gluconate => 2-dehydro-3-deoxy-6-phospho-D-gluconate + H2O [cytoplasm]. Genes: peg.1825
- (S)-malate hydro-lyase (fumarate-forming) (rxn00799): (S)-malate <=> fumarate + H2O [cytoplasm]. Genes: (peg.1420 and peg.1421) or peg.4138
- O-Phospho-4-hydroxy-L-threonine phospho-lyase (adding water) (rxn03446): 4-(phosphooxy)-L-threonine + H2O => 4-hydroxy-L-threonine + phosphate [cytoplasm]. Genes: peg.4
- 5-O-(1-Carboxyvinyl)-3-phosphoshikimate phosphate-lyase (chorismate-forming) (rxn01255): 5-O-(1-carboxyvinyl)-3-phosphoshikimate => chorismate + phosphate [cytoplasm]. Genes: peg.2307
- 2,3-Dihydroxy-3-methylbutanoate hydro-lyase (rxn00898): (2R)-2,3-dihydroxy-3-methylbutanoate => 3-methyl-2-oxobutanoate + H2O [cytoplasm]. Genes: peg.3769
- 2-phospho-D-glycerate hydro-lyase (phosphoenolpyruvate-forming) (rxn00459): (2R)-2-phosphoglycerate <=> phosphoenolpyruvate + H2O [cytoplasm]. Genes: peg.2848

Group: Lyases: carbon-oxygen lyases (EC 4.2)
